Prephenate biosynthesis in Leptospira ryugenii

Class: Metabolic intermediate biosynthesis. Proteins placed by automatic annotation (unreviewed entries).

Sub-pathway: prephenate from chorismate
Step 1 of 1: chorismate mutase (EC 5.4.99.5); prephenate dehydratase (EC 4.2.1.51). Genes: pheA (LPTSP4_13560, A0A2P2DZ15)
  chorismate = prephenate [RHEA:13897]
  prephenate + H(+) = 3-phenylpyruvate + CO2 + H2O [RHEA:21648]
